Organism: Mus musculus (translated from human by orthology)
Evidence: text mining, prediction, high-throughput screens or automatic expansion of pathway diagrams; not curated as such by hand

Text-mined or predicted regulation:
- Transcription factors without a cited paper, each regulates transcription of [this gene product]: Ctcf, Esr1, Fos, Foxa1, Gata3, Hnf4a, Stat1 [PAZAR, DoRothEA confidence D]; Tcf4 [ReMap, DoRothEA confidence D]

Target: Trpa1
Identifier: Q8BLA8
Protein name: Transient receptor potential cation channel subfamily A member 1